Carbohydrate-active enzymes of one genome, by CAZy family (locus or protein name [GenBank protein]).
Glycoside Hydrolases (GH) in 27 proteins; GlycosylTransferases (GT) in 23 proteins; Carbohydrate Esterases (CE) in 2 proteins; Carbohydrate-Binding Modules (CBM) in 6 proteins

GH1
  FSA28_0754 [QFG44758.1]
  FSA28_0862 [QFG45088.1]
  FSA28_1300 [QFG44445.1]
  FSA28_1193 (LacG) [QFG44516.1]
GH8
  FSA28_1144 [QFG44899.1]
GH13
  FSA28_0665 (DexB) [QFG45510.1]
  FSA28_1699 (TreC) [QFG45507.1]
  FSA28_1290 [QFG45134.1]
  FSA28_0663 (GtfA) [QFG44947.1]
GH23
  FSA28_0842 [QFG45489.1]
GH25
  FSA28_0483 [QFG45110.1]
  FSA28_0467 [QFG44264.1]
GH32
  FSA28_1918 (fragment) [QFG45384.1]
  FSA28_1523 [QFG44257.1]
  FSA28_1917 (fragment) [QFG44344.1]
GH36
  FSA28_0659 [QFG45476.1]
GH66
  FSA28_1703 (DexA) [QFG44631.1]
GH68
  FSA28_1690 [QFG44929.1]
GH70
  glucosyltransferase-SI (GtfC) [AGC00444.1]
  glucosyltransferase-I (GtfB) [AGC00462.1]
  glucosyltransferase-S (GtfD) [AGC00426.1]
GH73
  FSA28_1915 [QFG45227.1]
GH77
  FSA28_1263 (MalQ) [QFG45713.1]
GHnc
  FSA28_1805 [QFG45654.1]
GT1
  FSA28_1500 [QFG44691.1]
GT2
  FSA28_0607 [QFG45527.1]
  FSA28_0609 [QFG45023.1]
  FSA28_0603 [QFG45692.1]
  FSA28_0597 [QFG45082.1]
  FSA28_1773 [QFG45647.1]
  FSA28_0608 (fragment) [QFG45157.1]
  FSA28_1725 [QFG45366.1]
  FSA28_0600 [QFG45214.1]
  FSA28_1145 [QFG44895.1]
GT4
  FSA28_1289 [QFG45680.1]
  FSA28_0599 [QFG44792.1]
  FSA28_1288 [QFG44942.1]
GT5
  FSA28_1237 (GlgA) [QFG45677.1]
GT8
  FSA28_0796 [QFG45769.1]
GT28
  FSA28_0335 [QFG45521.1]
GT35
  FSA28_1262 [QFG45786.1]
  FSA28_1236 [QFG44302.1]
GT51
  FSA28_1607 [QFG45617.1]
  FSA28_1647 [QFG45493.1]
  FSA28_0252 [QFG44537.1]
GT119
  FSA28_0487 [QFG44392.1]
  FSA28_1034 [QFG44992.1]
CE4
  FSA28_0401 [QFG45461.1]
CE9
  FSA28_0219 (NagA) [QFG45947.1]
CBM41+CBM48+GH13
  FSA28_1242 (PulA) [QFG45357.1]
CBM48+GH13
  FSA28_1240 (GlgB) [QFG44887.1]
CBM50
  FSA28_0151 [QFG45755.1]
  FSA28_1806 [QFG44278.1]
CBM66+GH32+CBM66
  FSA28_1916 [QFG44808.1]

Name of this entry: Streptococcus mutans UA140.